A KEGG organism pathway
Organism: Cohnella cholangitidis (Prokaryotes > Bacteria > Bacilli > Cohnella)
The steps and any description are KEGG's general ones. This genome's genes are matched to them by orthology.
Only part of this genome's gene assignments is listed here.

[Reaction sequence 1]
Step 1: 3-Methyl-2-oxobutanoic acid + Acetyl-CoA => alpha-Isopropylmalate. alpha-Isopropylmalate + CoA <=> Acetyl-CoA + 3-Methyl-2-oxobutanoic acid + H2O (R01213, EC 2.3.3.13). Catalysed by 2-isopropylmalate synthase: FPL14_20290, FPL14_21320, FPL14_23945.
Step 2: alpha-Isopropylmalate <=> (2R,3S)-3-Isopropylmalate. alpha-Isopropylmalate <=> 2-Isopropylmaleate + H2O (R03968, EC 4.2.1.33). Catalysed by 3-isopropylmalate/(R)-2-methylmalate dehydratase large subunit: leuC (FPL14_27415); 3-isopropylmalate/(R)-2-methylmalate dehydratase small subunit: leuD (FPL14_27420). Then: (2R,3S)-3-Isopropylmalate <=> 2-Isopropylmaleate + H2O (R04001, EC 4.2.1.33). Catalysed by 3-isopropylmalate/(R)-2-methylmalate dehydratase large subunit: leuC; 3-isopropylmalate/(R)-2-methylmalate dehydratase small subunit: leuD.
Step 3: (2R,3S)-3-Isopropylmalate => 4-Methyl-2-oxopentanoate. (2R,3S)-3-Isopropylmalate + NAD+ <=> (2S)-2-Isopropyl-3-oxosuccinate + NADH + H+ (R04426, EC 1.1.1.85). Catalysed by 3-isopropylmalate dehydrogenase: leuB (FPL14_21330). Then: 4-Methyl-2-oxopentanoate + CO2 <=> (2S)-2-Isopropyl-3-oxosuccinate (R01652). Non-enzymatic.

[Reaction sequence 2 (genes listed for only part of it)]
Step 1: Pyruvate => (R)-2-Methylmalate. Reaction R07399.
Step 2: (R)-2-Methylmalate => 2-Methylmaleate. (R)-2-Methylmalate <=> 2-Methylmaleate + H2O (R03896, EC 4.2.1.35). Catalysed by 3-isopropylmalate/(R)-2-methylmalate dehydratase large subunit: leuC; 3-isopropylmalate/(R)-2-methylmalate dehydratase small subunit: leuD.
Step 3: 2-Methylmaleate => D-erythro-3-Methylmalate. 2-Methylmaleate + H2O <=> D-erythro-3-Methylmalate (R03898, EC 4.2.1.35). Catalysed by 3-isopropylmalate/(R)-2-methylmalate dehydratase large subunit: leuC; 3-isopropylmalate/(R)-2-methylmalate dehydratase small subunit: leuD.
Step 4: D-erythro-3-Methylmalate => 2-Oxobutanoate. 2-Oxobutanoate + CO2 + NADH + H+ <=> D-erythro-3-Methylmalate + NAD+ (R00994, EC 1.1.1.85). Catalysed by 3-isopropylmalate dehydrogenase: leuB.

[Reaction sequence 3 (genes listed for only part of it)]
Step 1: L-Threonine => 2-Oxobutanoate. L-Threonine <=> 2-Oxobutanoate + Ammonia (R00996, EC 4.3.1.19). Catalysed by threonine dehydratase: ilvA (FPL14_18695).
Step 2: 2-Oxobutanoate => (S)-2-Aceto-2-hydroxybutanoate. Pyruvate + 2-Oxobutanoate <=> (S)-2-Aceto-2-hydroxybutanoate + CO2 (R08648, EC 2.2.1.6). Catalysed by acetolactate synthase I/II/III large subunit: FPL14_08555, ilvB (FPL14_10845), ilvB (FPL14_21280); acetolactate synthase I/III small subunit: ilvN (FPL14_10850).
Step 3: (S)-2-Aceto-2-hydroxybutanoate <=> (R)-3-Hydroxy-3-methyl-2-oxopentanoate. Reaction R05069.
Step 4: (R)-3-Hydroxy-3-methyl-2-oxopentanoate <=> (R)-2,3-Dihydroxy-3-methylpentanoate. Reaction R05068.
Step 5: (R)-2,3-Dihydroxy-3-methylpentanoate => (S)-3-Methyl-2-oxopentanoic acid. (R)-2,3-Dihydroxy-3-methylpentanoate <=> (S)-3-Methyl-2-oxopentanoic acid + H2O (R05070, EC 4.2.1.9). Catalysed by dihydroxy-acid dehydratase: ilvD (FPL14_04445).
Step 6: (S)-3-Methyl-2-oxopentanoic acid => L-Isoleucine. Reaction R02199.

[Further reactions]
  Pyruvate => (S)-2-Acetolactate. (S)-2-Acetolactate + CO2 <=> 2 Pyruvate (R00226, EC 2.2.1.6). Catalysed by acetolactate synthase I/II/III large subunit: FPL14_08555, ilvB; acetolactate synthase I/III small subunit: ilvN.
  (R)-2,3-Dihydroxy-3-methylbutanoate => 3-Methyl-2-oxobutanoic acid. (R)-2,3-Dihydroxy-3-methylbutanoate <=> 3-Methyl-2-oxobutanoic acid + H2O (R04441, EC 4.2.1.9). Catalysed by dihydroxy-acid dehydratase: ilvD.

Name of this pathway: Valine, leucine and isoleucine biosynthesis - Cohnella cholangitidis
KEGG pathway cchl00290
Class: Metabolism > Amino acid metabolism

[Modules complete in this genome]
  Leucine biosynthesis, 2-oxoisovalerate => 2-oxoisocaproate (M00432)
